Pectin degradation in Dyadobacter luticola

Class: Glycan metabolism. Proteins placed by automatic annotation (unreviewed entries).

Sub-pathway: 2-dehydro-3-deoxy-D-gluconate from pectin
Step 4 of 5: 5-dehydro-4-deoxy-D-glucuronate isomerase (EC 5.3.1.17). Genes: kduI (FEN17_21265, A0A5R9KSB6)
  5-dehydro-4-deoxy-D-glucuronate = 3-deoxy-D-glycero-2,5-hexodiulosonate [RHEA:23896]
